Organism: Oryza sativa ssp. japonica
Source: MapMan bin assignment (PLAZA 5.0)

Genes assigned to this bin (1):
- LOC4348571 (origin of replication complex subunit 3-like)

MapMan bin: Cell cycle organisation > DNA replication > preinitiation > origin recognition complex > component ORC3
Identifier: 13.2.1.1.3
Parent bin: Cell cycle organisation > DNA replication > preinitiation > origin recognition complex
